Pathway: Thiamine metabolism - Falsirhodobacter algicola
KEGG pathway fap00730
Organism: Falsirhodobacter algicola (Prokaryotes > Bacteria > Alphaproteobacteria > Falsirhodobacter)
Projected from a reference pathway through KEGG orthologs, so not all of it need apply to this organism.
Only part of this genome's gene assignments is listed here.
Class: Metabolism > Metabolism of cofactors and vitamins

Thiamine salvage pathway, HMP/HET => TMP (module M00899, complete in this genome):
Step 1: 5-(2-Hydroxyethyl)-4-methylthiazole => 4-Methyl-5-(2-phosphooxyethyl)thiazole. ATP + 5-(2-Hydroxyethyl)-4-methylthiazole <=> ADP + 4-Methyl-5-(2-phosphooxyethyl)thiazole (R04448, EC 2.7.1.50). Catalysed by hydroxyethylthiazole kinase: thiM (GR316_11540).
Step 2: New starting compound: 4-Amino-5-hydroxymethyl-2-methylpyrimidine => 4-Amino-2-methyl-5-(phosphooxymethyl)pyrimidine. ATP + 4-Amino-5-hydroxymethyl-2-methylpyrimidine <=> ADP + 4-Amino-2-methyl-5-(phosphooxymethyl)pyrimidine (R03471, EC 2.7.1.49). Catalysed by hydroxymethylpyrimidine/phosphomethylpyrimidine kinase: thiD (GR316_11550).
Step 3: 4-Amino-2-methyl-5-(phosphooxymethyl)pyrimidine => 4-Amino-5-hydroxymethyl-2-methylpyrimidine diphosphate. ATP + 4-Amino-2-methyl-5-(phosphooxymethyl)pyrimidine <=> ADP + 4-Amino-5-hydroxymethyl-2-methylpyrimidine diphosphate (R04509, EC 2.7.4.7). Catalysed by hydroxymethylpyrimidine/phosphomethylpyrimidine kinase: thiD.
Step 4: 4-Amino-5-hydroxymethyl-2-methylpyrimidine diphosphate + 4-Methyl-5-(2-phosphooxyethyl)thiazole => Thiamin monophosphate. 4-Amino-5-hydroxymethyl-2-methylpyrimidine diphosphate + 4-Methyl-5-(2-phosphooxyethyl)thiazole <=> Diphosphate + Thiamin monophosphate (R03223, EC 2.5.1.3). Catalysed by thiamine-phosphate pyrophosphorylase: GR316_03015, thiE (GR316_11545), GR316_12365.

Further reactions:
* 1-Deoxy-D-xylulose 5-phosphate + Iminoglycine + Thiocarboxy-[sulfur-carrier protein] => 2-[(2R,5Z)-2-Carboxy-4-methylthiazol-5(2H)-ylidene]ethyl phosphate. 1-Deoxy-D-xylulose 5-phosphate + Iminoglycine + Thiocarboxy-[sulfur-carrier protein] <=> 2-[(2R,5Z)-2-Carboxy-4-methylthiazol-5(2H)-ylidene]ethyl phosphate + Sulfur-carrier protein + 2 H2O (R10247, EC 2.8.1.10). Catalysed by thiazole synthase: GR316_12360.
* 4-Amino-5-hydroxymethyl-2-methylpyrimidine diphosphate + 2-(2-Carboxy-4-methylthiazol-5-yl)ethyl phosphate => Thiamin monophosphate. 4-Amino-5-hydroxymethyl-2-methylpyrimidine diphosphate + 2-(2-Carboxy-4-methylthiazol-5-yl)ethyl phosphate <=> Thiamin monophosphate + Diphosphate + CO2 (R10712, EC 2.5.1.3). Catalysed by thiamine-phosphate pyrophosphorylase: GR316_03015, thiE, GR316_12365.
* Glycine => Iminoglycine. Glycine + Oxygen <=> Iminoglycine + Hydrogen peroxide (R07463, EC 1.4.3.19). Catalysed by glycine oxidase: GR316_12350.
* Thiamine => Thiamin diphosphate. ATP + Thiamine <=> AMP + Thiamin diphosphate (R00619, EC 2.7.6.2). Catalysed by thiamine pyrophosphokinase: GR316_00830.
* Thiamin diphosphate => Thiamin triphosphate. Thiamin diphosphate + ADP <=> Thiamin triphosphate + AMP (R11319, EC 2.7.4.3). Catalysed by adenylate kinase: GR316_00065, GR316_10065.
* Thiamine => 4-Amino-5-hydroxymethyl-2-methylpyrimidine + 5-(2-Hydroxyethyl)-4-methylthiazole. Thiamine + H2O <=> 4-Amino-5-hydroxymethyl-2-methylpyrimidine + 5-(2-Hydroxyethyl)-4-methylthiazole + H+ (R02133, EC 3.5.99.2). Catalysed by thiaminase (transcriptional activator TenA): tenA (GR316_11555).
* 4-Amino-5-aminomethyl-2-methylpyrimidine => 4-Amino-5-hydroxymethyl-2-methylpyrimidine. 4-Amino-5-aminomethyl-2-methylpyrimidine + H2O <=> 4-Amino-5-hydroxymethyl-2-methylpyrimidine + Ammonia (R09993, EC 3.5.99.2). Catalysed by thiaminase (transcriptional activator TenA): tenA.
* D-Glyceraldehyde 3-phosphate + Pyruvate => 1-Deoxy-D-xylulose 5-phosphate. Pyruvate + D-Glyceraldehyde 3-phosphate <=> 1-Deoxy-D-xylulose 5-phosphate + CO2 (R05636, EC 2.2.1.7). Catalysed by 1-deoxy-D-xylulose-5-phosphate synthase: GR316_07440.
* [Enzyme]-cysteine + L-Cysteine => [Enzyme]-S-sulfanylcysteine. [Enzyme]-cysteine + L-Cysteine <=> [Enzyme]-S-sulfanylcysteine + L-Alanine (R07460, EC 2.8.1.7). Catalysed by cysteine desulfurase: GR316_03420, GR316_12080.

Modules complete in this genome:
* Thiamine salvage pathway, HMP/HET => TMP (M00899)
